Multi-process regulation > calcium-dependent signalling > SnRK2-interacting calcium sensor activities > SCS-clade calcium sensor
Musa acuminata, MapMan bin assignment (PLAZA 5.0)

Identifier: 27.7.3.1
Parent bin: Multi-process regulation > calcium-dependent signalling > SnRK2-interacting calcium sensor activities

Genes assigned to this bin (1):
- Ma05_g03830
